Folate biosynthesis - Desulfovibrio legallii GTC18478
KEGG pathway dlg00790
Organism: Desulfovibrio legallii GTC18478
Projected from a reference pathway through KEGG orthologs, so not all of it need apply to this organism.
Only part of this genome's gene assignments is listed here.
Class: Metabolism > Metabolism of cofactors and vitamins

Reactions:
* 6-(Hydroxymethyl)-7,8-dihydropterin => Dihydropteroate. 6-(Hydroxymethyl)-7,8-dihydropterin + 4-Aminobenzoate <=> Dihydropteroate + H2O (R03066, EC 2.5.1.15). Catalysed by dihydropteroate synthase: folP (GTC18478_18770).
* 6-Hydroxymethyl-7,8-dihydropterin diphosphate => Dihydropteroate. 6-Hydroxymethyl-7,8-dihydropterin diphosphate + 4-Aminobenzoate <=> Diphosphate + Dihydropteroate (R03067, EC 2.5.1.15). Catalysed by dihydropteroate synthase: folP.
